Organism: Weissella kandleri. Proteins placed by automatic annotation (unreviewed entries).

Sub-pathway: glycine from L-serine
Step 1 of 1: glycine hydroxymethyltransferase (EC 2.1.2.1). Genes: glyA (IV73_GL000449, A0A0R2JHE8)
  (6R)-5,10-methylene-5,6,7,8-tetrahydrofolate + glycine + H2O = (6S)-5,6,7,8-tetrahydrofolate + L-serine [RHEA:15481]

Pathway: glycine biosynthesis (amino-acid biosynthesis) in Weissella kandleri.
